Pathway: Lysine degradation - Sphingobacterium spiritivorum
KEGG pathway sspi00310
Organism: Sphingobacterium spiritivorum (Prokaryotes > Bacteria > Bacteroidota > Sphingobacterium)
Projected from a reference pathway through KEGG orthologs, so not all of it need apply to this organism.
Class: Metabolism > Amino acid metabolism

Reactions
  5-Oxopentanoate <=> Glutarate. 5-Oxopentanoate + NAD+ + H2O <=> Glutarate + NADH + H+ (R02401, EC 1.2.1.20). Catalysed by succinate-semialdehyde dehydrogenase / glutarate-semialdehyde dehydrogenase: I6J01_04035.
  Glutaryl-CoA => Crotonoyl-CoA. Glutaryl-CoA + Electron-transferring flavoprotein <=> Crotonoyl-CoA + Reduced electron-transferring flavoprotein + CO2 (R02488, EC 1.3.8.6). Catalysed by glutaryl-CoA dehydrogenase: I6J01_03240, I6J01_06190.
  Crotonoyl-CoA => (S)-3-Hydroxybutanoyl-CoA. (S)-3-Hydroxybutanoyl-CoA <=> Crotonoyl-CoA + H2O (R03026, EC 4.2.1.17). Catalysed by 3-hydroxyacyl-CoA dehydrogenase / enoyl-CoA hydratase / 3-hydroxybutyryl-CoA epimerase: I6J01_17525.
  (S)-3-Hydroxybutanoyl-CoA <=> Acetoacetyl-CoA. (S)-3-Hydroxybutanoyl-CoA + NAD+ <=> Acetoacetyl-CoA + NADH + H+ (R01975, EC 1.1.1.35). Catalysed by 3-hydroxyacyl-CoA dehydrogenase / enoyl-CoA hydratase / 3-hydroxybutyryl-CoA epimerase: I6J01_17525.
  Acetoacetyl-CoA => Acetyl-CoA. 2 Acetyl-CoA <=> CoA + Acetoacetyl-CoA (R00238, EC 2.3.1.9). Catalysed by acetyl-CoA C-acetyltransferase: I6J01_17535.
  L-2-Aminoadipate 6-semialdehyde <=> L-2-Aminoadipate (R13037). Catalysed by L-aminoadipate-semialdehyde dehydrogenase: I6J01_06195.
  [Dihydrolipoyllysine-residue succinyltransferase] S-glutaryldihydrolipoyllysine => Glutaryl-CoA. Glutaryl-CoA + Enzyme N6-(dihydrolipoyl)lysine <=> CoA + [Dihydrolipoyllysine-residue succinyltransferase] S-glutaryldihydrolipoyllysine (R02571, EC 2.3.1.61). Catalysed by 2-oxoglutarate dehydrogenase E2 component (dihydrolipoamide succinyltransferase): I6J01_12050, odhB (I6J01_13215).
  Enzyme N6-(dihydrolipoyl)lysine => Enzyme N6-(lipoyl)lysine. Enzyme N6-(dihydrolipoyl)lysine + NAD+ <=> Enzyme N6-(lipoyl)lysine + NADH + H+ (R07618, EC 1.8.1.4). Catalysed by dihydrolipoyl dehydrogenase: lpdA (I6J01_11795), lpdA (I6J01_11810).
  4-Trimethylammoniobutanal => 4-Trimethylammoniobutanoate. 4-Trimethylammoniobutanal + NAD+ + H2O <=> 4-Trimethylammoniobutanoate + NADH + H+ (R03283, EC 1.2.1.3). Catalysed by aldehyde dehydrogenase (NAD+): I6J01_08790.
